Phenylalanine metabolism in Enterococcus timonensis
Subsystem of 1852364.3 (emmamglass/ProbioticsAndWomensHealth), a genome-scale metabolic model of Enterococcus timonensis. It holds 11 reactions and 11 genes.
The model file names no subsystems; reactions are grouped by the subsystem or pathway that their identifiers have in BiGG, VMH, KEGG or MetaCyc, so a group may be only a fragment of its pathway.
Gene identifiers with a prefix, such as ldx:LH506_03475, appear to be sequence matches in KEGG and can belong to other species.

1. 3-phenylpropanoate,NADH:oxygen oxidoreductase (2,3-hydroxylating), EC 1.14.12.19
   Phenylpropanoate + NADH + O2 + H+ => cis-3-(3-carboxyethyl)-3,5-cyclohexadiene-1,2-diol + NAD  (cytosol)
   Genes: ldx:LH506_03475

2. 2-phenylacetamide amidohydrolase, EC 3.5.1.4
   2-Phenylacetamide + H2O + H+ <=> PACT + NH3  (cytosol)
   Genes: lagg:B0E33_10030 or vei:Veis_0353 or fbt:D770_25305

3. Phenylacetate-Coa Ligase, EC 6.2.1.30
   ATP + CoA + PACT => Phenylacetyl-CoA + PPi + AMP + 2 H+  (cytosol)
   Genes: dba:Dbac_1405 or dwd:DSCW_47150 or dalk:DSCA_28400

4. 2,3-Dehydroadipyl-Coa Hydratase, EC 4.2.1.17
   (3S)-3-Hydroxyadipyl-CoA <=> 5-Carboxy-2-pentenoyl-CoA + H2O  (cytosol)
   Genes: dex:HWD60_13890

5. Phenylalanine Transaminase, EC 2.6.1.1, 2.6.1.5, 2.6.1.57
   L-Glutamate + Phenylpyruvate <=> 2-Oxoglutarate + L-Phenylalanine  (cytosol)
   Genes: mdv:C5Q96_00430

6. Acetaldehyde Dehydrogenase (Acetylating), EC 1.2.1.10
   Acetaldehyde + NAD + CoA <=> NADH + Acetyl-CoA + H+  (cytosol)
   Genes: lng:BSQ50_04565

7. Caffeoyl-CoA O-methyltransferase, EC 2.1.1.104
   Caffeoyl-CoA + S-Adenosyl-L-methionine <=> Feruloyl-CoA + S-Adenosyl-homocysteine + H+  (cytosol)
   Genes: dfe:Dfer_2897

8. 2-oxopent-4-enoate hydratase, EC 4.2.1.80
   Oxopent-4-enoate + H2O <=> 4-Hydroxy-2-oxovalerate  (cytosol)

9. 4-Hydroxy-2-Oxopentanoate Pyruvate-Lyase (Acetaldehyde-Forming), EC 4.1.3.39
   Pyruvate + Acetaldehyde <=> 4-Hydroxy-2-oxovalerate  (cytosol)

10. rxn01039
   NADH + Acetate + 2 H+ + Benzoate <=> 2 H2O + NAD + (E)-Cinnamate  (cytosol)

11. trans-Cinnamate,NADH:oxygen oxidoreductase (2,3-hydroxylating), EC 1.14.12.19
   (E)-Cinnamate + NADH + O2 + H+ => cis-3-(3-Carboxyethenyl)-3,5-cyclohexadiene-1,2-diol + NAD  (cytosol)
   Genes: ldx:LH506_03475